A KEGG organism pathway
Organism: Candidatus Koribacter versatilis (Prokaryotes > Bacteria > Acidobacteriota > Korobacter)
Derived from the reference map by orthology, which does not show that the pathway is active here.

Reactions:
  L-Methionine => S-Adenosyl-L-methionine. Orthophosphate + Diphosphate + S-Adenosyl-L-methionine <=> ATP + L-Methionine + H2O (R00177, EC 2.5.1.6). Catalysed by S-adenosylmethionine synthetase: Acid345_3661, Acid345_4566.
  cis-beta-D-Glucosyl-2-hydroxycinnamate => cis-2-Hydroxycinnamate. cis-beta-D-Glucosyl-2-hydroxycinnamate + H2O <=> cis-2-Hydroxycinnamate + D-Glucose (R04998, EC 3.2.1.21). Catalysed by beta-glucosidase: Acid345_4061, Acid345_0530, Acid345_2378, Acid345_3246, Acid345_4152, Acid345_2110; beta-glucosidase: Acid345_4014.
  3-Dehydroshikimate => 3,5-Dehydroshikimate. 3-Dehydroshikimate + NADP+ <=> 3,5-Dehydroshikimate + NADPH + H+ (R12885, EC 1.1.1.25). Catalysed by 3-dehydroquinate dehydratase / shikimate dehydrogenase: Acid345_4110.

Name of this pathway: Biosynthesis of various plant secondary metabolites - Candidatus Koribacter versatilis
KEGG pathway aba00999
Class: Metabolism > Biosynthesis of other secondary metabolites
